Virion - Hepatitis viruses - Polyodon spathula (Mississippi paddlefish)
KEGG pathway pspa03272
Organism: Polyodon spathula (Mississippi paddlefish) (Eukaryotes > Animals > Fishes > other Actinopterygii)
The steps and any description are KEGG's general ones. This genome's genes are matched to them by orthology.
Class: Genetic Information Processing > Information processing in viruses

## Genes
121321542: dipeptidyl peptidase 4-like [K01278; EC 3.4.14.5]
121322553: dipeptidyl peptidase 4-like isoform X1 [K01278; EC 3.4.14.5]
121313118: epidermal growth factor receptor-like isoform X1 [K04361; EC 2.7.10.1]
121314598: epidermal growth factor receptor-like [K04361; EC 2.7.10.1]
121295499: claudin [K06087]
121296908: claudin [K06087]
cldn5a (121297229): claudin 5a [K06087]
121299606: claudin [K06087]
121300110: claudin [K06087]
121305039: claudin [K06087]
121305042: claudin [K06087]
121305096: claudin [K06087]
121305097: claudin [K06087]
121305106: claudin [K06087]
121305226: claudin [K06087]
121305234: claudin [K06087]
cldn15a (121305587): claudin-15a isoform X1 [K06087]
121305698: claudin [K06087]
cldn7a (121306580): claudin-7-A [K06087]
121306832: claudin [K06087]
121306833: claudin [K06087]
121308284: claudin [K06087]
cldn23l (121308286): claudin-23 [K06087]
121308587: claudin [K06087]
121308590: claudin [K06087]
121308591: claudin [K06087]
121308592: claudin [K06087]
121308593: claudin [K06087]
121308594: claudin [K06087]
121312251: claudin [K06087]
121312252: claudin [K06087]
121312254: claudin [K06087]
121312255: claudin [K06087]
cldn12 (121313193): claudin-12 [K06087]
121314796: claudin [K06087]
121315381: claudin [K06087]
121315972: claudin [K06087]
121317646: claudin [K06087]
121317868: claudin [K06087]
121318747: claudin [K06087]
121320372: claudin [K06087]
121321070: claudin [K06087]
121321139: claudin [K06087]
121321277: claudin [K06087]
121321281: claudin [K06087]
121321330: claudin [K06087]
121322600: claudin [K06087]
121322605: claudin [K06087]
121322655: claudin [K06087]
121322708: claudin [K06087]
121322723: claudin [K06087]
121323700: claudin [K06087]
121326440: claudin [K06087]
121326612: claudin [K06087]
121326630: claudin [K06087]
121327137: claudin [K06087]
121327142: claudin [K06087]
121327393: claudin [K06087]
121327616: claudin [K06087]
121327698: claudin [K06087]
121327726: claudin [K06087]
121327787: claudin [K06087]
121327993: claudin [K06087]
121327994: claudin [K06087]
121328059: claudin [K06087]
121328154: claudin [K06087]
121328381: claudin [K06087]
121328902: claudin [K06087]
121329060: claudin [K06087]
121329083: claudin [K06087]
121329366: claudin [K06087]
121300581: occludin-like [K06088]
121301410: occludin-like [K06088]
121306535: occludin-like [K06088]
121312716: occludin-like [K06088]
121328746: basement membrane-specific heparan sulfate proteoglycan core protein-like isoform X1 [K06255]
121328933: basement membrane-specific heparan sulfate proteoglycan core protein-like isoform X1 [K06255]
zgc:65811 (121306160): CD9 antigen [K06460]
121318559: CD9 antigen [K06460]
121319502: CD9 antigen [K06460]
121295416: lysosome-associated membrane glycoprotein 2-like isoform X1 [K06528]
121318829: lysosome-associated membrane glycoprotein 2-like isoform X1 [K06528]
121320875: lysosome-associated membrane glycoprotein 1-like [K06528]
121327917: lysosome-associated membrane glycoprotein 1-like [K06528]
121296392: vacuolar protein sorting-associated protein 4A [K12196]
121313101: vacuolar protein sorting-associated protein 4B [K12196]
121314581: vacuolar protein sorting-associated protein 4B-like [K12196]
121325468: vacuolar protein sorting-associated protein 4A-like isoform X1 [K12196]
121314712: programmed cell death 6-interacting protein-like isoform X1 [K12200]
121309152: low-density lipoprotein receptor [K12473]
121297228: scavenger receptor class B member 1-like [K13885]
slc10a1 (121324594): sodium\/bile acid cotransporter [K14341]
